TRNA-queuosine biosynthesis in Rheinheimera salexigens

Class: tRNA modification. Proteins placed by automatic annotation (unreviewed entries).

Member: preQ1 synthase (EC 1.7.1.13). Genes: queF (BI198_14270, A0A1E7Q8S7)
  7-aminomethyl-7-carbaguanine + 2 NADP(+) = 7-cyano-7-carbaguanine + 2 NADPH + 3 H(+) [RHEA:13409]
Member: tRNA-guanosine(34) preQ1 transglycosylase (EC 2.4.2.29). Genes: tgt (BI198_15315, A0A1E7Q9A3)
  7-aminomethyl-7-carbaguanine + guanosine(34) in tRNA = 7-aminomethyl-7-carbaguanosine(34) in tRNA + guanine [RHEA:24104]
Member: S-adenosylmethionine:tRNA ribosyltransferase-isomerase (EC 2.4.99.17). Genes: queA (BI198_15320, A0A1E7Q9F9)
  7-aminomethyl-7-carbaguanosine(34) in tRNA + S-adenosyl-L-methionine = epoxyqueuosine(34) in tRNA + adenine + L-methionine + 2 H(+) [RHEA:32155]
Member: epoxyqueuosine reductase (EC 1.17.99.6). Genes: queG (BI198_15175, A0A1E7Q978)
  epoxyqueuosine(34) in tRNA + AH2 = queuosine(34) in tRNA + A + H2O [RHEA:32159]
